mRNA surveillance pathway - Aspergillus puulaauensis
KEGG pathway apuu03015
Organism: Aspergillus puulaauensis (Eukaryotes > Fungi > Ascomycetes > Eurotiomycetes)
The steps and any description are KEGG's general ones. This genome's genes are matched to them by orthology.
Class: Genetic Information Processing > Translation

## Interactions and regulation (reference wiring, genes placed by orthology)
  The complex of FIP1 + YSH1 + CFT1 + YTH1 binds the complex of PFS2 + SWD2 + PP1/PZH1 + SSU72.
  SUP45 binds the complex of APUU_11381S [UPF1] + APUU_70261A [UPF2].
  The complex of APUU_11381S [UPF1] + APUU_70261A [UPF2] binds SUP35.
  SUP35 binds PAB1.
  HBS1 binds DOM34.

## Genes
  ABD1 (APUU_21147A): mRNA cap guanine-N7 methyltransferase [K00565; EC 2.1.1.56]
  SUP45 (APUU_70434A): peptide chain release factor subunit 1 [K03265]
  SUP35 (APUU_20985S): peptide chain release factor subunit 3 [K03267]
  PAA1 (APUU_40263S): serine/threonine-protein phosphatase 2A regulatory subunit A [K03456]
  CDC55 (APUU_21660A): serine/threonine-protein phosphatase 2A regulatory subunit B [K04354]
  APUU_51367A: uncharacterized protein [K04382; EC 3.1.3.16]
  PP1 (APUU_11652A): serine\/threonine-protein phosphatase PP1 [K06269; EC 3.1.3.16]
  PZH1 (APUU_40605A): serine\/threonine protein phosphatase Pzh1 [K06269; EC 3.1.3.16]
  DOM34 (APUU_70731A): protein pelota [K06965]
  PPP2R5D (APUU_41574A): serine/threonine-protein phosphatase 2A regulatory subunit B' [K11584]
  SUB2 (APUU_10461A): suppressor of the cold-sensitive snRNP biogenesis mutant brr1-1 [K12812; EC 5.6.2.7]
  MNH1 (APUU_50565A): protein mago nashi [K12877]
  CBC2 (APUU_51073A): nuclear cap-binding protein subunit 2 [K12883]
  FAL1 (APUU_41558A): RNA helicase [K13025; EC 5.6.2.7]
  PAB1 (APUU_40350A): polyadenylate-binding protein [K13126]
  MEX67 (APUU_71051S): nuclear RNA export factor [K14284]
  APUU_40438S: uncharacterized protein [K14294]
  APUU_11381S: uncharacterized protein [K14326; EC 5.6.2.5, 5.6.2.3]
  APUU_70261A: uncharacterized protein [K14327]
  PAP1 (APUU_50934S): polynucleotide adenylyltransferase [K14376; EC 2.7.7.19]
  SGN1 (APUU_50369S): polyadenylate-binding protein 2 [K14396]
  CLP1 (APUU_11982S): cleavage polyadenylation factor subunit Clp1 [K14399; EC 2.7.1.78]
  CFT1 (APUU_21812A): cleavage and polyadenylation specificity factor subunit 1 [K14401]
  YSH1 (APUU_50798A): cleavage and polyadenylation specificity factor subunit 3 [K14403; EC 3.1.27.-]
  YTH1 (APUU_11817S): cleavage and polyadenylation specificity factor subunit 4 [K14404]
  FIP1 (APUU_20838A): pre-mRNA 3'-end-processing factor FIP1 [K14405]
  RNA14 (APUU_30972A): cleavage stimulation factor subunit 3 [K14408]
  HBS1 (APUU_21002S): elongation factor 1 alpha-like protein [K14416]
  SWD2 (APUU_12099S): COMPASS component SWD2 [K14962]
  PFS2 (APUU_51090S): polyadenylation factor subunit 2 [K15542]
  SSU72 (APUU_40588A): RNA polymerase II subunit A C-terminal domain phosphatase [K15544; EC 3.1.3.16]
  DBP5 (APUU_80240A): RNA helicase required for poly(A+) mRNA export [K18655; EC 5.6.2.7]
